Polycomb repressive complex - Plasmodium adleri
KEGG pathway plag03083
Organism: Plasmodium adleri (Eukaryotes > Protists > Alveolates > Apicomplexans)
Projected from a reference pathway through KEGG orthologs, so not all of it need apply to this organism.
Class: Genetic Information Processing > Chromosome

[Genes]
- PADL01_1365900 (39743906): S-phase kinase-associated protein 1 [K03094]
- PADL01_1101900 (39742265): casein kinase II subunit beta [K03115]
- PADL01_1341500 (39743661): casein kinase II subunit beta [K03115]
- PADL01_0924700 (39741777): histone deacetylase 1/2 [K06067; EC 3.5.1.98]
- PADL01_1204400 (39742752): ubiquitin-conjugating enzyme E2 D [K06689; EC 2.3.2.23]
- PADL01_0208400 (39739760): E3 ubiquitin-protein ligase RNF1/2 [K10695; EC 2.3.2.27]
- PADL01_0108300 (39739629): histone-binding protein RBBP4 [K10752]
- PADL01_1328300 (39743529): histone-binding protein RBBP4 [K10752]
- PADL01_1433300 (39744271): histone-binding protein RBBP4 [K10752]
- PADL01_0724200 (39741168): ubiquitin carboxyl-terminal hydrolase 7 [K11838; EC 3.4.19.12]
